Vesicle trafficking > post-Golgi trafficking > vesicle tethering > RAB-GTPase membrane association > RAB-GDI displacement factor (GDF) activities > B-G-class Rab-GDF protein
Avicennia marina, MapMan bin assignment (PLAZA 5.0)

Identifier: 22.3.4.4.3.2
Parent bin: Vesicle trafficking > post-Golgi trafficking > vesicle tethering > RAB-GTPase membrane association > RAB-GDI displacement factor (GDF) activities

Genes assigned to this bin (9):
- MSTRG.22594
- MSTRG.16131
- MSTRG.10992
- MSTRG.9929
- MSTRG.187
- MSTRG.7043
- MSTRG.4093
- MSTRG.9495
- MSTRG.27298
